L-threonine biosynthesis in Rhodobacter ferrooxidans

Class: Amino-acid biosynthesis. Proteins placed by automatic annotation (unreviewed entries).

Sub-pathway: L-threonine from L-aspartate
Step 1 of 5: aspartate kinase (EC 2.7.2.4). Genes: Rsw2DRAFT_3222 (C8S594)
  L-aspartate + ATP = 4-phospho-L-aspartate + ADP [RHEA:23776]
Step 2 of 5: aspartate-semialdehyde dehydrogenase (EC 1.2.1.11). Genes: asd (Rsw2DRAFT_0280, C8RWV2)
  L-aspartate 4-semialdehyde + phosphate + NADP(+) = 4-phospho-L-aspartate + NADPH + H(+) [RHEA:24284]
Step 5 of 5: threonine synthase (EC 4.2.3.1). Genes: Rsw2DRAFT_1689 (C8S0W1)
  O-phospho-L-homoserine + H2O = L-threonine + phosphate [RHEA:10840]

Not placed at a step:
Other members. Genes: Rsw2DRAFT_1438 (C8S060)
